MapMan bin: Carbohydrate metabolism > sorbitol metabolism > sorbitol dehydrogenase
Species: Miscanthus sinensis
Database: MapMan bin assignment (PLAZA 5.0)
Identifier: 3.5.2
Parent bin: Carbohydrate metabolism > sorbitol metabolism

Genes assigned to this bin (2):
- MisinT318000
- Misin07G252900
